A KEGG organism pathway
Organism: Thomasclavelia ramosa (Prokaryotes > Bacteria > other Bacillota > Thomasclavelia)
The steps and any description are KEGG's general ones. This genome's genes are matched to them by orthology.

Reactions:
* Phosphonoacetaldehyde => Acetaldehyde. Phosphonoacetaldehyde + H2O <=> Acetaldehyde + Orthophosphate (R00747, EC 3.11.1.1). Catalysed by phosphonoacetaldehyde hydrolase: EYR00_01850.
* alpha-D-Ribose 1,2-cyclic phosphate 5-phosphate => D-Ribose 2,5-bisphosphate. alpha-D-Ribose 1,2-cyclic phosphate 5-phosphate + H2O <=> D-Ribose 2,5-bisphosphate (R10972, EC 3.1.4.57). Catalysed by phosphoribosyl 1,2-cyclic phosphate 1,2-diphosphodiesterase: EYR00_04625.
* D-Ribose 2,5-bisphosphate => D-Ribose 5-phosphate. D-Ribose 2,5-bisphosphate + H2O <=> D-Ribose 5-phosphate + Orthophosphate (R10973, EC 3.1.4.57). Catalysed by phosphoribosyl 1,2-cyclic phosphate 1,2-diphosphodiesterase: EYR00_04625.
* 2-Aminoethylphosphonate => Phosphonoacetaldehyde. 2-Aminoethylphosphonate + Pyruvate <=> Phosphonoacetaldehyde + L-Alanine (R04152, EC 2.6.1.37). Catalysed by 2-aminoethylphosphonate-pyruvate transaminase: EYR00_01845.
* 2-Aminoethylphosphonate => 2-Acetamidoethylphosphonate. Acetyl-CoA + 2-Aminoethylphosphonate <=> 2-Acetamidoethylphosphonate + CoA (R11479, EC 2.3.1.280). Catalysed by (aminoalkyl)phosphonate N-acetyltransferase / [protein]-L-lysine N-acetyltransferase: EYR00_11830.

Name of this pathway: Phosphonate and phosphinate metabolism - Thomasclavelia ramosa
KEGG pathway erm00440
Class: Metabolism > Metabolism of other amino acids

Natural products containing carbon-phosphorous bonds, so-called C-P compounds, are derivatives of phosphonate and phosphinate with substitution of alkyl group for hydrogen of phosphorus-hydrogen bonds. C-P compounds have been found in many organisms, but only protists and bacteria, mostly Actinobacteria, have biosynthetic capacity. A common reaction in the biosynthetic pathway is C-P bond forming reaction from phosphoenolpyruvate (PEP) to phosphonopyruvate (PnPy) catalyzed by PEP phosphomutase. 2-Aminoethylphosphonate (AEP) is the most abundant C-P compound in the natural world. AEP derivatives include phosphonoprotein, phosphonoglycan, and phosphonolipid. Other known C-P compounds are bioactive substances used in medicine (antibiotics) and agriculture (herbicide) such as fosfomycin, FR-33289, rhizocticin, and bialaphos.
